# WNT5B
Organism: Homo sapiens
Evidence: text mining, prediction, high-throughput screens or automatic expansion of pathway diagrams; not curated as such by hand
Identifier: Q9H1J7
Protein name: Protein Wnt-5b

Text-mined or predicted regulation:
1. SMARCA5 (SWI/SNF-related matrix-associated actin-dependent regulator of chromatin subfamily A member 5) induces transcription of WNT5B [ExTRI; PMID 23667590]
2. TBX2 (T-box transcription factor TBX2) induces transcription of WNT5B [ExTRI; PMID 23667590]
3. Transcription factors without a cited paper, each regulates transcription of WNT5B: CEBPA, E2F1, EGR1, ESR1, ETS1, FOS, FOXA1, STAT1, ZNF263 [PAZAR, DoRothEA confidence D]; CREM, E2F6, ERG, ESR2, ESRRA, FLI1, GATA1, GATA6, GFI1B, HSF1, JUNB, MAFB, MEF2A, MEF2C, MYOD1, NFE2, NFE2L2, PBX2, RBPJ, RELB, SMAD4, SPI1, TCF3, VDR, ZEB1 [ReMap, DoRothEA confidence D]; CTCF, PRDM14, TFAP2C [PAZAR, ReMap, DoRothEA confidence B]; EBF1, IKZF1, POU5F1 [HOCOMOCO, ReMap, DoRothEA confidence C]; GATA3, HNF4A [JASPAR, PAZAR, DoRothEA confidence C]; GLI2 [ARACNe-GTEx, KEGG, DoRothEA confidence D]; RUNX1 [HOCOMOCO, JASPAR, PAZAR, DoRothEA confidence C]; RUNX2, SPIB, TFAP2A [JASPAR, ReMap, DoRothEA confidence C]